Polypeptide chain elongation in Polynucleobacter kasalickyi

Class: Protein biosynthesis. Proteins placed by automatic annotation (unreviewed entries).

Other members. Genes: efp (SAMN06296008_102260, A0A1W1YCV0)
